Pyrimidine biosynthesis in Desulfomarina profundi KT2

Genome GCF_019703855.1 (Thermodesulfobacteriota); 9 of 10 orthologous groups present.

- PyrB, Asparta (COG0540; Hte carbamoyltransferase, catalytic subunit): LO777_RS14875 (WP_228854655.1, 318 aa)
- AllB, Dihydroorotase (COG0044; EC 3.5.2.3): LO777_RS14870 (WP_228854654.1, 428 aa)
- PyrD, Dihydroorotate dehydrogenase (COG0167; EC 1.3.5.2): LO777_RS12495 (WP_228854225.1, 319 aa), LO777_RS18445 (WP_228855293.1, 327 aa)
- PyrE, Orotate phosphoribosyltransferase (COG0461; EC 2.4.2.10): LO777_RS06040 (WP_228856635.1, 194 aa)
- PyrF, Orotidine-5'-phosphate decarboxylase (COG0284; EC 4.1.1.23): LO777_RS16740 (WP_228854985.1, 242 aa)
- Adk, Adenylate kinase (COG0563; EC 2.7.4.3): LO777_RS14140 (WP_228854527.1, 226 aa)
- PyrH, Uridylate kinase (COG0528; EC 2.7.4.22): LO777_RS02495 (WP_228855994.1, 242 aa)
- Ndk, Nucleoside diphosphate kinase (COG0105; EC 2.7.4.6): LO777_RS07590 (WP_228856914.1, 137 aa)
- PyrG, CTP synthase (UTP-ammonia lyase) (COG0504; EC 6.3.4.2): LO777_RS16910 (WP_228855017.1, 552 aa)
Not found in this genome: PyrC (COG0418)
